Xyloglucan biosynthesis

Organism: Panicum hallii var. hallii ("HAL2")
Source: Plant Reactome R-PHH-5655101; GO: xyloglucan biosynthetic process (GO:0009969)

Inferred computationally, by protein orthology, from the curated rice pathway; names of forms and residue numbers follow that pathway's proteins.

Parent pathway: Carbohydrate metabolism

Steps (the source gives no order; links and order are inferred where one step's product is used by another):

Reaction 1: (1->4)-beta-D-glucan + UDP-xyl -> GXGG xyloglucan + UDP
Reaction: (1->4)-beta-D-glucan + UDP-Xyl -> GXGG xyloglucan + UDP
Compartment: Golgi lumen
Where:
  UDP-Xyl = UDP-alpha-D-xylose(2-)
  GXGG xyloglucan = GXGG xylogulcan
Followed by: step 2

Reaction 2: UDP-xyl + GXGG xyloglucan -> XXXG xyloglucan + UDP
Reaction: 2 UDP-Xyl + GXGG xyloglucan -> XXXG xyloglucan + 2 H+ + 2 UDP
Compartment: Golgi lumen
Catalysed by: Xyloglucan Xylosyl transferase, xyloglucan 6-xylosyltransferase activity (EC 2.4.2.39)
Where:
  XXXG xyloglucan = XXXG xylogulcan
  Xyloglucan Xylosyl transferase = any of GQ55_1G369000, Homologues of Xyloglucan Xylosyl transferase (LOC_Os11g34390), GQ55_3G028600, GQ55_1G248400, GQ55_9G502800, Homologues of Xyloglucan xylosyl transferase (LOC_Os03g19330)
  Homologues of Xyloglucan Xylosyl transferase (LOC_Os11g34390) = any of GQ55_8G196700, GQ55_8G197100, GQ55_8G196500
  Homologues of Xyloglucan xylosyl transferase (LOC_Os03g19330) = any of GQ55_9G502900, GQ55_9G503000
Followed by: step 3

Reaction 3: XXXG xyloglucan + UDP-Gal -> XXLG xyloglucan + UDP
Reaction: XXXG xyloglucan + UDP-Gal -> XXLG xyloglucan + UDP
Compartment: Golgi lumen
Catalysed by: GQ55_9G617000, hexosyltransferase activity (EC 2.4.1)
Where:
  UDP-Gal = UDP-alpha-D-galactose(2-)
  XXLG xyloglucan = XXLG xylogulcan

Reaction 4: XLLG xyloglucan + GDP-fuc -> XLFG xyloglucan + GDP
Reaction: XLLG xyloglucan + GDP-Fuc -> XLFG xyloglucan + GDP + H+
Compartment: Golgi lumen
Catalysed by: alpha-1,2-fucosyltransferase, 3-galactosyl-N-acetylglucosaminide 4-alpha-L-fucosyltransferase activity (EC 2.4.1.65)
Where:
  XLLG xyloglucan = XLLG xylogulcan
  GDP-Fuc = GDP-beta-L-fucose(2-)
  XLFG xyloglucan = XLFG xylogulcan
  alpha-1,2-fucosyltransferase = any of GQ55_1G400500, GQ55_1G400600, GQ55_9G617000, GQ55_4G262900, Homologues of alpha-1,2-fucosyltransferase (LOC_Os08g24750), GQ55_2G279900
  Homologues of alpha-1,2-fucosyltransferase (LOC_Os08g24750) = any of GQ55_2G013000, GQ55_2G013100

Members (16): GQ55_1G248400, GQ55_1G369000, GQ55_1G400500, GQ55_1G400600, GQ55_2G013000, GQ55_2G013100, GQ55_2G279900, GQ55_3G028600, GQ55_4G262900, GQ55_8G196500, GQ55_8G196700, GQ55_8G197100, GQ55_9G502800, GQ55_9G502900, GQ55_9G503000, GQ55_9G617000